Aromatic Compounds Degradation, B Ketoadipate pathway in Leptolinea tardivitalis YMTK 2
Subsystem of EMBL GEMs Leptolinea tardivitalis YMTK 2, a genome-scale metabolic model of Leptolinea tardivitalis YMTK 2. It holds 5 reactions and 1 gene.
The model file names no subsystems; reactions are grouped by the subsystem or pathway that their identifiers have in BiGG, VMH, KEGG or MetaCyc, so a group may be only a fragment of its pathway.

1. Dehydroshikimate dehydratase (DHSKDH), EC 4.2.1.118
   3-Dehydroshikimate => H2O + 3,4-Dihydroxybenzoate  (cytosol)

2. Protocatechuate 3 4 dioxygenase (PCADYOX), EC 1.13.11.3
   O2 + 3,4-Dihydroxybenzoate => 2 H+ + Cis,cis-Butadiene-1,2,4-tricarboxylate  (cytosol)

3. MUCCY kt (MUCCY_kt), EC 5.5.1.2
   H+ + Cis,cis-Butadiene-1,2,4-tricarboxylate => 4-Carboxymuconolactone  (cytosol)

4. 3-oxoadipate enol-lactone hydrolase (OXOAEL), EC 3.1.1.24
   H2O + 5-Oxo-4,5-dihydrofuran-2-acetate => H+ + 3-Oxoadipate  (cytosol)
   Genes: WP_062420326.1

5. 3-oxoadipate CoA-transferase (3OADPCOAT), EC 2.8.3.6
   Succinyl-CoA + 3-Oxoadipate => 3-Oxoadipyl-CoA + Succinate  (cytosol)